A KEGG organism pathway
Organism: Umezawaea sp. Da 62-37 (Prokaryotes > Bacteria > Actinomycetota > Umezawaea)
Derived from the reference map by orthology, which does not show that the pathway is active here.

Genes:
- RM788_50535: 3-hydroxyacyl-CoA dehydrogenase family protein [K16024]
- RM788_50530: acyl carrier protein [K16025]
- RM788_50580: acyl-CoA dehydrogenase family protein [K16026; EC 1.2.99.11]
- RM788_50520: HAD-IIIC family phosphatase [K16027]
- RM788_15195: NAD(P)/FAD-dependent oxidoreductase [K16033]
- RM788_35275: SDR family NAD(P)-dependent oxidoreductase [K16386]
- RM788_38725: SDR family NAD(P)-dependent oxidoreductase [K16386]
- RM788_45790: type I polyketide synthase [K19203]
- RM788_50555: SDR family NAD(P)-dependent oxidoreductase [K19208]

The pathway described above: Type I polyketide structures - Umezawaea sp. Da 62-37
KEGG pathway ume01052
Class: Metabolism > Metabolism of terpenoids and polyketides
